Protein modification > cysteine disulfide formation > endoplasmic reticulum > thiol-disulfide oxidoreductase (ERO)
Actinidia chinensis, MapMan bin assignment (PLAZA 5.0)

Identifier: 18.12.1.1
Parent bin: Protein modification > cysteine disulfide formation > endoplasmic reticulum

Genes assigned to this bin (3):
- Actinidia20595
- Actinidia01571
- Actinidia12331
